A KEGG organism pathway
Organism: Xanthobacter dioxanivorans (Prokaryotes > Bacteria > Alphaproteobacteria > Xanthobacter)
Derived from the reference map by orthology, which does not show that the pathway is active here.

[Reactions]
1-Hydroxymethylnaphthalene => 1-Naphthaldehyde. 1-Hydroxymethylnaphthalene + NAD+ <=> 1-Naphthaldehyde + NADH + H+ (R06917, EC 1.1.1.1). Catalysed by S-(hydroxymethyl)glutathione dehydrogenase / alcohol dehydrogenase: EZH22_18140; alcohol dehydrogenase, propanol-preferring: EZH22_04505.
(2-Naphthyl)methanol => 2-Naphthaldehyde. (2-Naphthyl)methanol + NAD+ <=> 2-Naphthaldehyde + NADH + H+ (R06927, EC 1.1.1.1). Catalysed by S-(hydroxymethyl)glutathione dehydrogenase / alcohol dehydrogenase: EZH22_18140; alcohol dehydrogenase, propanol-preferring: EZH22_04505.

This pathway is Naphthalene degradation - Xanthobacter dioxanivorans.
KEGG pathway xdi00626
Class: Metabolism > Xenobiotics biodegradation and metabolism
